Thiamine biosynthesis in Chitinolyticbacter meiyuanensis SYBC-H1

Genome GCF_008033135.1 (Betaproteobacteria); 7 of 11 orthologous groups present.

- ThiC, 4-amino-2-methyl-5-hydroxymethylpyrimidine (HMP) synthase ThiC (COG0422; EC 4.1.99.17): FLM21_RS20500 (WP_148717357.1, 637 aa)
  5-amino-1-(5-phospho-beta-D-ribosyl)imidazole + S-adenosyl-L-methionine = 4-amino-2-methyl-5-(phosphooxymethyl)pyrimidine + CO + 5'-deoxyadenosine + formate + L-methionine + 3 H(+)
- ThiD, Hydroxymethylpyrimidine/phosphomethylpyrimidine kinase (COG0351; EC 2.7.1.49;EC 2.7.4.7): FLM21_RS01165 (WP_148713809.1, 272 aa), FLM21_RS05935 (WP_148714682.1, 265 aa)
  4-amino-5-hydroxymethyl-2-methylpyrimidine + ATP = 4-amino-2-methyl-5-(phosphooxymethyl)pyrimidine + ADP + H(+); 4-amino-2-methyl-5-(phosphooxymethyl)pyrimidine + ATP = 4-amino-2-methyl-5-(diphosphooxymethyl)pyrimidine + ADP
- ThiS, Sulfur carrier protein ThiS (COG2104): FLM21_RS03105 (WP_148714164.1, 67 aa)
- ThiE, Thiamine monophosphate synthase (COG0352; EC 2.5.1.3): FLM21_RS05940 (WP_148714683.1, 211 aa), FLM21_RS07975 (WP_148715065.1, 316 aa)
  (1) 2-[(2R,5Z)-2-carboxy-4-methylthiazol-5(2H)-ylidene]ethyl phosphate + 4-amino-2-methyl-5-(diphosphooxymethyl)pyrimidine + 2 H(+) = thiamine phosphate + CO2 + diphosphate. (2) 2-(2-carboxy-4-methylthiazol-5-yl)ethyl phosphate + 4-amino-2-methyl-5-(diphosphooxymethyl)pyrimidine + 2 H(+) = thiamine phosphate + CO2 + diphosphate. (3) 4-methyl-5-(2-phosphooxyethyl)-thiazole + 4-amino-2-methyl-5-(diphosphooxymethyl)pyrimidine + H(+) = thiamine phosphate + diphosphate
- ThiG, Thiazole synthase ThiGH, ThiG subunit (COG2022; EC 2.8.1.10): FLM21_RS03100 (WP_148714163.1, 273 aa)
  [ThiS sulfur-carrier protein]-C-terminal-Gly-aminoethanethioate + 2-iminoacetate + 1-deoxy-D-xylulose 5-phosphate = [ThiS sulfur-carrier protein]-C-terminal Gly-Gly + 2-[(2R,5Z)-2-carboxy-4-methylthiazol-5(2H)-ylidene]ethyl phosphate + 2 H2O + H(+)
- ThiL, Thiamine monophosphate kinase (COG0611; EC 2.7.4.16): FLM21_RS07115 (WP_148714903.1, 318 aa)
  thiamine phosphate + ATP = thiamine diphosphate + ADP
- ThiM, Hydroxyethylthiazole kinase (COG2145; EC 2.7.1.50): FLM21_RS05945 (WP_148714684.1, 267 aa)
  5-(2-hydroxyethyl)-4-methylthiazole + ATP = 4-methyl-5-(2-phosphooxyethyl)-thiazole + ADP + H(+)
Not found in this genome: ThiI (COG0301), ThiH (COG1060), ThiN (COG1564), ThiR (COG1992)
